Organism: Chlamydomonas reinhardtii. PlantSEED functional roles with their genes and reactions; genes were assigned by protein similarity to curated Arabidopsis enzymes.

UTP--glucose-1-phosphate uridylyltransferase (EC 2.7.7.9)
  genes: Cre04.g229700.t1.2
  UTP + H+ + Glucose-1-phosphate <=> PPi + UDP-glucose
Enolase (EC 4.2.1.11)
  genes: Cre12.g513200.t1.2
  2-Phospho-D-glycerate <=> H2O + Phosphoenolpyruvate
Pyruvate kinase (EC 2.7.1.40)
  genes: Cre02.g147900.t1.1, Cre06.g280950.t1.2, Cre10.g426292.t1.1, Cre12.g533550.t1.1, Cre03.g144847.t1.1, Cre05.g234700.t1.1
  ATP + Pyruvate <=> ADP + Phosphoenolpyruvate + H+
Pyruvate decarboxylase (EC 4.1.1.1)
  genes: Cre03.g165700.t1.1
  Pyruvate + H+ => CO2 + Acetaldehyde
Alcohol dehydrogenase (EC 1.1.1.1)
  genes: Cre14.g623650.t1.2, Cre03.g207550.t1.2, Cre03.g207800.t1.2
  NAD + Ethanol <=> NADH + H+ + Acetaldehyde
2,3-bisphosphoglycerate-dependent phosphoglycerate mutase (EC 5.4.2.11)
  genes: Cre03.g166950.t1.2
  2-Phospho-D-glycerate <=> 3-Phosphoglycerate
2,3-bisphosphoglycerate-independent phosphoglycerate mutase (EC 5.4.2.12)
  genes: Cre12.g527400.t1.1, Cre06.g272050.t1.2
  2-Phospho-D-glycerate <=> 3-Phosphoglycerate
Phosphoglycerate kinase (EC 2.7.2.3)
  genes: Cre11.g467770.t1.1, Cre07.g354250.t1.2
  ATP + 3-Phosphoglycerate <=> ADP + 1,3-Bisphospho-D-glycerate
NAD-dependent glyceraldehyde-3-phosphate dehydrogenase (EC 1.2.1.12)
  genes: Cre12.g485150.t1.2, Cre01.g010900.t1.2
  NAD + Phosphate + Glyceraldehyde3-phosphate <=> NADH + H+ + 1,3-Bisphospho-D-glycerate
Glucose-6-phosphate isomerase (EC 5.3.1.9)
  genes: Cre03.g175400.t1.2
  beta-D-Glucose 6-phosphate <=> D-fructose-6-phosphate
  alpha-D-Glucose 6-phosphate <=> beta-D-Fructose 6-phosphate
Fructose-bisphosphate aldolase class I (EC 4.1.2.13)
  genes: Cre05.g234550.t1.2, Cre02.g093450.t1.2, Cre02.g115650.t1.2, Cre01.g006950.t2.1
  beta-D-Fructose 1,6-bisphosphate <=> Glycerone-phosphate + Glyceraldehyde3-phosphate
  Sedoheptulose 1,7-bisphosphate <=> Glycerone-phosphate + D-Erythrose4-phosphate
Triosephosphate isomerase (EC 5.3.1.1)
  genes: Cre01.g029300.t1.2
  Glyceraldehyde3-phosphate <=> Glycerone-phosphate
Phosphoglucomutase (EC 5.4.2.2)
  genes: Cre06.g278210.t1.1
  Glucose-1-phosphate <=> alpha-D-Glucose 6-phosphate
Sugar-terminal-phosphatase (EC 3.1.3.9/ EC 3.1.3.58)
  genes: Cre17.g711200.t1.2, Cre09.g402997.t1.1, Cre06.g252150.t1.2
  H2O + alpha-D-Glucose 6-phosphate => Phosphate + alpha-D-Glucose
Sucrose-phosphate synthase (EC 2.4.1.14)
  genes: Cre12.g524000.t1.2
  UDP-glucose + beta-D-Fructose 6-phosphate <=> UDP + H+ + 6-Phosphosucrose
Sucrose-phosphate phosphatase (EC 3.1.3.24)
  genes: Cre07.g348200.t1.1, Cre06.g283400.t1.2, Cre36.g759647.t1.1
  H2O + 6-Phosphosucrose => Phosphate + Sucrose
Fructokinase (EC 2.7.1.4)
  genes: Cre13.g561850.t1.1
  ATP + beta-D-Fructose <=> ADP + H+ + beta-D-Fructose 6-phosphate
6-phosphofructokinase (EC 2.7.1.11)
  genes: Cre06.g262900.t1.2, Cre11.g467552.t1.1, Cre12.g553250.t1.2
  ATP + beta-D-Fructose 6-phosphate <=> ADP + H+ + beta-D-Fructose 1,6-bisphosphate
Fructose-1,6-bisphosphatase, type I (EC 3.1.3.11)
  genes: Cre12.g510650.t1.2
  H2O + beta-D-Fructose 1,6-bisphosphate <=> Phosphate + beta-D-Fructose 6-phosphate

PlantSEED subsystem: Sucrose metabolism.
Class: Carbohydrates
MetaCyc pathways covered: sucrose degradation II (sucrose synthase); pyruvate fermentation to lactate; glycolysis II (from fructose 6-phosphate); pyruvate fermentation to ethanol II; sucrose degradation III (sucrose invertase); sucrose biosynthesis I (from photosynthesis)